A KEGG organism pathway
Organism: Bradyrhizobium barranii subsp. barranii (Prokaryotes > Bacteria > Alphaproteobacteria > Bradyrhizobium)
Derived from the reference map by orthology, which does not show that the pathway is active here.

## Genes
- fliE (J4G43_034870): flagellar hook-basal body complex protein FliE [K02408]
- fliE (J4G43_042300): flagellar hook-basal body complex protein FliE [K02408]
- fliF (J4G43_010315): flagellar M-ring protein FliF [K02409]
- fliF (J4G43_042245): flagellar M-ring protein FliF [K02409]
- fliG (J4G43_010310): flagellar motor switch protein FliG [K02410]
- fliH (J4G43_010305): flagellar assembly protein FliH [K02411]
- fliI (J4G43_011475): flagellar protein export ATPase FliI [K02412; EC 7.4.2.8]
- fliI (J4G43_042355): flagellar protein export ATPase FliI [K02412; EC 7.4.2.8]
- fliJ (J4G43_011480): flagellar export protein FliJ [K02413]
- J4G43_010330: flagellar hook-length control protein FliK [K02414]
- fliL (J4G43_034945): flagellar basal body-associated protein FliL [K02415]
- J4G43_042270: flagellar basal body-associated FliL family protein [K02415]
- fliM (J4G43_034940): flagellar motor switch protein FliM [K02416]
- J4G43_042335: FliM/FliN family flagellar motor switch protein [K02416]
- fliN (J4G43_010300): flagellar motor switch protein FliN [K02417]
- fliN (J4G43_031745): flagellar motor switch protein FliN [K02417]
- fliN (J4G43_042325): flagellar motor switch protein FliN [K02417]
- J4G43_034885: flagellar biosynthetic protein FliO [K02418]
- fliP (J4G43_034890): flagellar type III secretion system pore protein FliP [K02419]
- fliP (J4G43_042265): flagellar type III secretion system pore protein FliP [K02419]
- fliQ (J4G43_034865): flagellar biosynthesis protein FliQ [K02420]
- fliQ (J4G43_042180): flagellar biosynthetic protein FliQ [K02420]
- fliR (J4G43_034860): flagellar type III secretion system protein FliR [K02421]
- fliR (J4G43_042170): flagellar biosynthesis protein FliR [K02421]
- flhA (J4G43_011510): flagellar biosynthesis protein FlhA [K02400]
- flhA (J4G43_042175): flagellar biosynthesis protein FlhA [K02400]
- flhB (J4G43_034855): flagellar biosynthesis protein FlhB [K02401]
- flhB (J4G43_042315): flagellar biosynthesis protein FlhB [K02401]
- flgA (J4G43_034960): flagellar basal body P-ring formation protein FlgA [K02386]
- flgA (J4G43_042290): flagellar basal body P-ring formation protein FlgA [K02386]
- flgB (J4G43_034880): flagellar basal body rod protein FlgB [K02387]
- flgB (J4G43_042310): flagellar basal body rod protein FlgB [K02387]
- J4G43_018365: flagellar basal body protein [K02388]
- flgC (J4G43_034875): flagellar basal body rod protein FlgC [K02388]
- flgC (J4G43_042305): flagellar basal body rod protein FlgC [K02388]
- J4G43_010325: flagellar biosynthesis protein FlgD [K02389]
- flgD (J4G43_042185): flagellar hook assembly protein FlgD [K02389]
- J4G43_035075: flagellar hook-basal body complex protein [K02390]
- flgF (J4G43_034950): flagellar basal-body rod protein FlgF [K02391]
- flgF (J4G43_042350): flagellar basal-body rod protein FlgF [K02391]
- flgG (J4G43_034955): flagellar basal-body rod protein FlgG [K02392]
- flgG (J4G43_042295): flagellar basal-body rod protein FlgG [K02392]
- J4G43_034965: flagellar basal body L-ring protein FlgH [K02393]
- flgH (J4G43_042275): flagellar basal body L-ring protein FlgH [K02393]
- J4G43_035005: flagellar basal body P-ring protein FlgI [K02394]
- flgI (J4G43_042285): flagellar basal body P-ring protein FlgI [K02394]
- flgJ (J4G43_035010): flagellar assembly peptidoglycan hydrolase FlgJ [K02395]
- J4G43_042160: rod-binding protein [K02395]
- flgK (J4G43_035070): flagellar hook-associated protein FlgK [K02396]
- flgK (J4G43_042210): flagellar hook-associated protein FlgK [K02396]
- J4G43_035065: flagellar protein [K02397]
- J4G43_035030: flagellar protein [K02406]
- J4G43_035035: flagellar protein [K02406]
- J4G43_042250: flagellin [K02406]
- J4G43_042255: flagellin [K02406]
- J4G43_042260: flagellin [K02406]
- J4G43_020950: MotA/TolQ/ExbB proton channel family protein [K02556]
- motA (J4G43_042340): flagellar motor stator protein MotA [K02556]
- J4G43_020955: flagellar motor protein MotB [K02557]
- J4G43_042235: MotB family protein [K02557]
- J4G43_042230: chemotaxis protein [K10564]
- J4G43_042225: flagellar hook-length control protein FliK [K10565]
- rpoD (J4G43_010860): RNA polymerase sigma factor RpoD [K03086]
- rpoN (J4G43_000650): RNA polymerase factor sigma-54 [K03092]
- rpoN (J4G43_044640): RNA polymerase factor sigma-54 [K03092]
- J4G43_010295: sigma-54 dependent transcriptional regulator [K10943]

This pathway is Flagellar assembly - Bradyrhizobium barranii subsp. barranii.
KEGG pathway bban02040
Class: Cellular Processes > Cell motility
